Pathway: Streptomycin biosynthesis - Lysobacter enzymogenes M497-1
KEGG pathway lem00521
Organism: Lysobacter enzymogenes M497-1 (Prokaryotes > Bacteria > other Gammaproteobacteria > Lysobacter)
The steps and any description are KEGG's general ones. This genome's genes are matched to them by orthology.
Class: Metabolism > Biosynthesis of other secondary metabolites

Streptomycin is an aminocyclitol-aminoglycoside antibiotic produced by Streptomyces griseus. Streptomycin consists of aminocyclitol (streptidine), 6-deoxyhexose (streptose), and N-methyl-L-glucosamine moieties, which are formed by independent biosynthetic pathways. All of the moieties are derived from D-glucose. The streptidine moiety is synthesized via myo-inositol, which is then oxidized at C-1 and transaminated to give scyllo-inosamine. After phosphorylation, the compound is transamidinated by arginine. The same procedure is repeated at the C-3 position. The streptose moiety is made from D-glucose via a dTDP-glucose pathway. The exact biosynthetic route for the N-methyl-L-glucosamine moiety is unknown, though the biosynthetic gene cluster have been proposed.

dTDP-L-Rha biosynthesis, Glc-1P => dTDP-L-Rha (module M00793, complete in this genome):
1) D-Glucose 1-phosphate => dTDP-glucose. dTTP + D-Glucose 1-phosphate <=> Diphosphate + dTDP-glucose (R02328, EC 2.7.7.24). Catalysed by glucose-1-phosphate thymidylyltransferase: LEN_1485.
2) dTDP-glucose => dTDP-4-oxo-6-deoxy-D-glucose. dTDP-glucose <=> dTDP-4-oxo-6-deoxy-D-glucose + H2O (R06513, EC 4.2.1.46). Catalysed by dTDP-glucose 4,6-dehydratase: LEN_1484.
3) dTDP-4-oxo-6-deoxy-D-glucose <=> dTDP-4-dehydro-beta-L-rhamnose (R06514, EC 5.1.3.13). Catalysed by dTDP-4-dehydrorhamnose 3,5-epimerase: LEN_1486.
4) dTDP-4-dehydro-beta-L-rhamnose => dTDP-L-rhamnose. dTDP-L-rhamnose + NADP+ <=> dTDP-4-dehydro-beta-L-rhamnose + NADPH + H+ (R02777, EC 1.1.1.133). Catalysed by dTDP-4-dehydrorhamnose reductase: LEN_1487.

Further reactions:
- D-Glucose 1-phosphate <=> D-Glucose 6-phosphate (R08639, EC 5.4.2.2). Catalysed by phosphomannomutase / phosphoglucomutase: manB (LEN_4688).
- 1D-myo-Inositol 3-phosphate => myo-Inositol. 1D-myo-Inositol 3-phosphate + H2O <=> myo-Inositol + Orthophosphate (R01187, EC 3.1.3.25). Catalysed by myo-inositol-1(or 4)-monophosphatase: suhB (LEN_1628).
- D-Glucose => D-Glucose 6-phosphate. ATP + D-Glucose <=> ADP + D-Glucose 6-phosphate (R00299, EC 2.7.1.2). Catalysed by glucokinase: glkA (LEN_1452), LEN_2256, LEN_4841.

Modules complete in this genome:
- dTDP-L-Rha biosynthesis, Glc-1P => dTDP-L-Rha (M00793)
